Organism: Oryza brachyantha
Source: MapMan bin assignment (PLAZA 5.0)

Genes assigned to this bin (1):
- OB03G32860

MapMan bin: Protein modification > targeting peptide maturation > plastid > plastidial inner envelope protease (AraSP)
Identifier: 18.11.3.2
Parent bin: Protein modification > targeting peptide maturation > plastid
